Glycosylphosphatidylinositol-anchor biosynthesis in Fusarium pseudocircinatum

Class: Glycolipid biosynthesis. Proteins placed by automatic annotation (unreviewed entries).

Other members. Genes: FPCIR_12449 (A0A8H5KQ01), FPCIR_12457 (A0A8H5KQM5), FPCIR_12563 (A0A8H5KR72), FPCIR_11688 (A0A8H5KRM9), FPCIR_11043 (A0A8H5KS36), FPCIR_11318 (A0A8H5KUT2), FPCIR_9727 (A0A8H5KYG7), FPCIR_7350 (A0A8H5L7R7), FPCIR_6514 (A0A8H5LG30), FPCIR_6903 (A0A8H5P4D0), FPCIR_4424 (A0A8H5PFP0), FPCIR_3286 (A0A8H5PJT7), FPCIR_1231 (A0A8H5PVH8), FPCIR_6215 (A0A8H5UID8), FPCIR_1301 (A0A8H5V055), FPCIR_23 (A0A8H5V2Z7)
